# Lipid metabolism > glycerolipid metabolism > phosphatidylethanolamine biosynthesis > mitochondrial phosphatidylserine decarboxylation pathway > phosphatidylserine-transfer-dependent route

Organism: Solanum lycopersicum
Source: MapMan bin assignment (MapMan store resource 539)

Lipid metabolism > glycerolipid metabolism > phosphatidylethanolamine biosynthesis > mitochondrial phosphatidylserine decarboxylation pathway > phosphatidylserine-transfer-dependent route > UPS2-Mdm35 phospholipid transfer complex (3):
- LOC101250141 (uncharacterized protein At4g33100)
- LOC101250487 (uncharacterized LOC101250487)
- LOC101252050 (AP2-like ethylene-responsive transcription factor PLT2)

Identifier: 5.2.4.3.1
Parent bin: Lipid metabolism > glycerolipid metabolism > phosphatidylethanolamine biosynthesis > mitochondrial phosphatidylserine decarboxylation pathway
Child terms with annotated genes: Lipid metabolism > glycerolipid metabolism > phosphatidylethanolamine biosynthesis > mitochondrial phosphatidylserine decarboxylation pathway > phosphatidylserine-transfer-dependent route > UPS2-Mdm35 phospholipid transfer complex (3)
